1,6-anhydro-N-acetylmuramate degradation in Paenirhodobacter huangdaonensis

Class: Amino-sugar metabolism. Proteins placed by automatic annotation (unreviewed entries).

Member: anhydro-N-acetylmuramic acid kinase (EC 2.7.1.170). Genes: anmK (EOW66_16260, A0A3S3N8Z6)
  1,6-anhydro-N-acetyl-beta-muramate + ATP + H2O = N-acetyl-D-muramate 6-phosphate + ADP + H(+) [RHEA:24952]
